A KEGG organism pathway
Organism: Pirellula staleyi (Prokaryotes > Bacteria > Planctomycetota > Pirellula)
Genes are placed on KEGG's reference pathway by orthology. The organism may not use every step.

Reaction sequence 1:
(1) Acetyl-[acyl-carrier protein] + Malonyl-[acyl-carrier protein] => Acetoacetyl-[acp]. Acetyl-[acyl-carrier protein] + Malonyl-[acyl-carrier protein] <=> Acetoacetyl-[acp] + CO2 + Acyl-carrier protein (R04355, EC 2.3.1.179). Catalysed by 3-oxoacyl-[acyl-carrier-protein] synthase II: Psta_0246, Psta_1590, Psta_1637, Psta_2841, Psta_4243.
(2) Acetoacetyl-[acp] <=> (3R)-3-Hydroxybutanoyl-[acyl-carrier protein]. (3R)-3-Hydroxybutanoyl-[acyl-carrier protein] + NADP+ <=> Acetoacetyl-[acp] + NADPH + H+ (R04533, EC 1.1.1.100). Catalysed by 3-oxoacyl-[acyl-carrier protein] reductase: Psta_0024, Psta_1726, Psta_2317, Psta_2635, Psta_3913, Psta_4362.
(3) (3R)-3-Hydroxybutanoyl-[acyl-carrier protein] <=> But-2-enoyl-[acyl-carrier protein]. (3R)-3-Hydroxybutanoyl-[acyl-carrier protein] <=> But-2-enoyl-[acyl-carrier protein] + H2O (R04428, EC 4.2.1.59). Catalysed by 3-hydroxyacyl-[acyl-carrier-protein] dehydratase: Psta_0227, Psta_1587, Psta_1589, Psta_4247.
(4) But-2-enoyl-[acyl-carrier protein] <=> Butyryl-[acp]. Butyryl-[acp] + NAD+ <=> But-2-enoyl-[acyl-carrier protein] + NADH + H+ (R04429, EC 1.3.1.9). Catalysed by enoyl-[acyl-carrier protein] reductase I: Psta_2455, Psta_4248. Alternatively: Butyryl-[acp] + NADP+ <=> But-2-enoyl-[acyl-carrier protein] + NADPH + H+ (R04430, EC 1.3.1.10). Catalysed by enoyl-[acyl-carrier protein] reductase I: Psta_2455, Psta_4248.
(5) Butyryl-[acp] + Malonyl-[acyl-carrier protein] => 3-Oxohexanoyl-[acp]. Butyryl-[acp] + Malonyl-[acyl-carrier protein] <=> 3-Oxohexanoyl-[acp] + CO2 + Acyl-carrier protein (R04952, EC 2.3.1.179). Catalysed by 3-oxoacyl-[acyl-carrier-protein] synthase II: Psta_0246, Psta_1590, Psta_1637, Psta_2841, Psta_4243.
(6) 3-Oxohexanoyl-[acp] <=> (3R)-3-Hydroxyhexanoyl-[acyl-carrier protein]. (3R)-3-Hydroxyhexanoyl-[acyl-carrier protein] + NADP+ <=> 3-Oxohexanoyl-[acp] + NADPH + H+ (R04953, EC 1.1.1.100). Catalysed by 3-oxoacyl-[acyl-carrier protein] reductase: Psta_0024, Psta_1726, Psta_2317, Psta_2635, Psta_3913, Psta_4362.
(7) (3R)-3-Hydroxyhexanoyl-[acyl-carrier protein] <=> trans-Hex-2-enoyl-[acp]. (3R)-3-Hydroxyhexanoyl-[acyl-carrier protein] <=> trans-Hex-2-enoyl-[acp] + H2O (R04954, EC 4.2.1.59). Catalysed by 3-hydroxyacyl-[acyl-carrier-protein] dehydratase: Psta_0227, Psta_1587, Psta_1589, Psta_4247.
(8) trans-Hex-2-enoyl-[acp] <=> Hexanoyl-[acp]. Hexanoyl-[acp] + NAD+ <=> trans-Hex-2-enoyl-[acp] + NADH + H+ (R04955, EC 1.3.1.9). Catalysed by enoyl-[acyl-carrier protein] reductase I: Psta_2455, Psta_4248. Alternatively: Hexanoyl-[acp] + NADP+ <=> trans-Hex-2-enoyl-[acp] + NADPH + H+ (R04956, EC 1.3.1.10). Catalysed by enoyl-[acyl-carrier protein] reductase I: Psta_2455, Psta_4248.
(9) Hexanoyl-[acp] + Malonyl-[acyl-carrier protein] => 3-Oxooctanoyl-[acp]. Hexanoyl-[acp] + Malonyl-[acyl-carrier protein] <=> 3-Oxooctanoyl-[acp] + CO2 + Acyl-carrier protein (R04957, EC 2.3.1.179). Catalysed by 3-oxoacyl-[acyl-carrier-protein] synthase II: Psta_0246, Psta_1590, Psta_1637, Psta_2841, Psta_4243.
(10) 3-Oxooctanoyl-[acp] <=> (3R)-3-Hydroxyoctanoyl-[acyl-carrier protein]. (3R)-3-Hydroxyoctanoyl-[acyl-carrier protein] + NADP+ <=> 3-Oxooctanoyl-[acp] + NADPH + H+ (R04536, EC 1.1.1.100). Catalysed by 3-oxoacyl-[acyl-carrier protein] reductase: Psta_0024, Psta_1726, Psta_2317, Psta_2635, Psta_3913, Psta_4362.
(11) (3R)-3-Hydroxyoctanoyl-[acyl-carrier protein] <=> trans-Oct-2-enoyl-[acp]. (3R)-3-Hydroxyoctanoyl-[acyl-carrier protein] <=> trans-Oct-2-enoyl-[acp] + H2O (R04537, EC 4.2.1.59). Catalysed by 3-hydroxyacyl-[acyl-carrier-protein] dehydratase: Psta_0227, Psta_1587, Psta_1589, Psta_4247.
(12) trans-Oct-2-enoyl-[acp] <=> Octanoyl-[acp]. Octanoyl-[acp] + NAD+ <=> trans-Oct-2-enoyl-[acp] + NADH + H+ (R04958, EC 1.3.1.9). Catalysed by enoyl-[acyl-carrier protein] reductase I: Psta_2455, Psta_4248. Alternatively: Octanoyl-[acp] + NADP+ <=> trans-Oct-2-enoyl-[acp] + NADPH + H+ (R04959, EC 1.3.1.10). Catalysed by enoyl-[acyl-carrier protein] reductase I: Psta_2455, Psta_4248.
(13) Octanoyl-[acp] + Malonyl-[acyl-carrier protein] => 3-Oxodecanoyl-[acp]. Octanoyl-[acp] + Malonyl-[acyl-carrier protein] <=> 3-Oxodecanoyl-[acp] + CO2 + Acyl-carrier protein (R04960, EC 2.3.1.179). Catalysed by 3-oxoacyl-[acyl-carrier-protein] synthase II: Psta_0246, Psta_1590, Psta_1637, Psta_2841, Psta_4243.
(14) 3-Oxodecanoyl-[acp] <=> (3R)-3-Hydroxydecanoyl-[acyl-carrier protein]. (3R)-3-Hydroxydecanoyl-[acyl-carrier protein] + NADP+ <=> 3-Oxodecanoyl-[acp] + NADPH (R04534, EC 1.1.1.100). Catalysed by 3-oxoacyl-[acyl-carrier protein] reductase: Psta_0024, Psta_1726, Psta_2317, Psta_2635, Psta_3913, Psta_4362.
(15) (3R)-3-Hydroxydecanoyl-[acyl-carrier protein] <=> trans-Dec-2-enoyl-[acp]. (3R)-3-Hydroxydecanoyl-[acyl-carrier protein] <=> trans-Dec-2-enoyl-[acp] + H2O (R04535, EC 4.2.1.59). Catalysed by 3-hydroxyacyl-[acyl-carrier-protein] dehydratase: Psta_0227, Psta_1587, Psta_1589, Psta_4247.
(16) trans-Dec-2-enoyl-[acp] <=> Decanoyl-[acp]. Decanoyl-[acp] + NAD+ <=> trans-Dec-2-enoyl-[acp] + NADH + H+ (R04961, EC 1.3.1.9). Catalysed by enoyl-[acyl-carrier protein] reductase I: Psta_2455, Psta_4248. Alternatively: Decanoyl-[acp] + NADP+ <=> trans-Dec-2-enoyl-[acp] + NADPH + H+ (R04962, EC 1.3.1.10). Catalysed by enoyl-[acyl-carrier protein] reductase I: Psta_2455, Psta_4248.
(17) Decanoyl-[acp] + Malonyl-[acyl-carrier protein] => 3-Oxododecanoyl-[acp]. Decanoyl-[acp] + Malonyl-[acyl-carrier protein] <=> 3-Oxododecanoyl-[acp] + CO2 + Acyl-carrier protein (R04963, EC 2.3.1.179). Catalysed by 3-oxoacyl-[acyl-carrier-protein] synthase II: Psta_0246, Psta_1590, Psta_1637, Psta_2841, Psta_4243.
(18) 3-Oxododecanoyl-[acp] <=> (3R)-3-Hydroxydodecanoyl-[acyl-carrier protein]. (3R)-3-Hydroxydodecanoyl-[acyl-carrier protein] + NADP+ <=> 3-Oxododecanoyl-[acp] + NADPH + H+ (R04964, EC 1.1.1.100). Catalysed by 3-oxoacyl-[acyl-carrier protein] reductase: Psta_0024, Psta_1726, Psta_2317, Psta_2635, Psta_3913, Psta_4362.
(19) (3R)-3-Hydroxydodecanoyl-[acyl-carrier protein] <=> trans-Dodec-2-enoyl-[acp]. (3R)-3-Hydroxydodecanoyl-[acyl-carrier protein] <=> trans-Dodec-2-enoyl-[acp] + H2O (R04965, EC 4.2.1.59). Catalysed by 3-hydroxyacyl-[acyl-carrier-protein] dehydratase: Psta_0227, Psta_1587, Psta_1589, Psta_4247.
(20) trans-Dodec-2-enoyl-[acp] <=> Dodecanoyl-[acyl-carrier protein]. Dodecanoyl-[acyl-carrier protein] + NAD+ <=> trans-Dodec-2-enoyl-[acp] + NADH + H+ (R04724, EC 1.3.1.9). Catalysed by enoyl-[acyl-carrier protein] reductase I: Psta_2455, Psta_4248. Alternatively: Dodecanoyl-[acyl-carrier protein] + NADP+ <=> trans-Dodec-2-enoyl-[acp] + NADPH + H+ (R04725, EC 1.3.1.10). Catalysed by enoyl-[acyl-carrier protein] reductase I: Psta_2455, Psta_4248.
(21) Dodecanoyl-[acyl-carrier protein] + Malonyl-[acyl-carrier protein] => 3-Oxotetradecanoyl-[acp]. Dodecanoyl-[acyl-carrier protein] + Malonyl-[acyl-carrier protein] <=> 3-Oxotetradecanoyl-[acp] + CO2 + Acyl-carrier protein (R04726, EC 2.3.1.179). Catalysed by 3-oxoacyl-[acyl-carrier-protein] synthase II: Psta_0246, Psta_1590, Psta_1637, Psta_2841, Psta_4243.
(22) 3-Oxotetradecanoyl-[acp] <=> (3R)-3-Hydroxytetradecanoyl-[acyl-carrier protein]. (3R)-3-Hydroxytetradecanoyl-[acyl-carrier protein] + NADP+ <=> 3-Oxotetradecanoyl-[acp] + NADPH + H+ (R04566, EC 1.1.1.100). Catalysed by 3-oxoacyl-[acyl-carrier protein] reductase: Psta_0024, Psta_1726, Psta_2317, Psta_2635, Psta_3913, Psta_4362.
(23) (3R)-3-Hydroxytetradecanoyl-[acyl-carrier protein] <=> trans-Tetradec-2-enoyl-[acp]. (3R)-3-Hydroxytetradecanoyl-[acyl-carrier protein] <=> trans-Tetradec-2-enoyl-[acp] + H2O (R04568, EC 4.2.1.59). Catalysed by 3-hydroxyacyl-[acyl-carrier-protein] dehydratase: Psta_0227, Psta_1587, Psta_1589, Psta_4247.
(24) trans-Tetradec-2-enoyl-[acp] <=> Tetradecanoyl-[acp]. Tetradecanoyl-[acp] + NAD+ <=> trans-Tetradec-2-enoyl-[acp] + NADH + H+ (R04966, EC 1.3.1.9). Catalysed by enoyl-[acyl-carrier protein] reductase I: Psta_2455, Psta_4248. Alternatively: Tetradecanoyl-[acp] + NADP+ <=> trans-Tetradec-2-enoyl-[acp] + NADPH + H+ (R04967, EC 1.3.1.10). Catalysed by enoyl-[acyl-carrier protein] reductase I: Psta_2455, Psta_4248.
(25) Tetradecanoyl-[acp] + Malonyl-[acyl-carrier protein] => 3-Oxohexadecanoyl-[acp]. Tetradecanoyl-[acp] + Malonyl-[acyl-carrier protein] <=> 3-Oxohexadecanoyl-[acp] + CO2 + Acyl-carrier protein (R04968, EC 2.3.1.179). Catalysed by 3-oxoacyl-[acyl-carrier-protein] synthase II: Psta_0246, Psta_1590, Psta_1637, Psta_2841, Psta_4243.
(26) 3-Oxohexadecanoyl-[acp] <=> (3R)-3-Hydroxypalmitoyl-[acyl-carrier protein]. (3R)-3-Hydroxypalmitoyl-[acyl-carrier protein] + NADP+ <=> 3-Oxohexadecanoyl-[acp] + NADPH + H+ (R04543, EC 1.1.1.100). Catalysed by 3-oxoacyl-[acyl-carrier protein] reductase: Psta_0024, Psta_1726, Psta_2317, Psta_2635, Psta_3913, Psta_4362.
(27) (3R)-3-Hydroxypalmitoyl-[acyl-carrier protein] <=> trans-Hexadec-2-enoyl-[acp]. (3R)-3-Hydroxypalmitoyl-[acyl-carrier protein] <=> trans-Hexadec-2-enoyl-[acp] + H2O (R04544, EC 4.2.1.59). Catalysed by 3-hydroxyacyl-[acyl-carrier-protein] dehydratase: Psta_0227, Psta_1587, Psta_1589, Psta_4247.
(28) trans-Hexadec-2-enoyl-[acp] <=> Hexadecanoyl-[acp]. Hexadecanoyl-[acp] + NAD+ <=> trans-Hexadec-2-enoyl-[acp] + NADH + H+ (R04969, EC 1.3.1.9). Catalysed by enoyl-[acyl-carrier protein] reductase I: Psta_2455, Psta_4248. Alternatively: Hexadecanoyl-[acp] + NADP+ <=> trans-Hexadec-2-enoyl-[acp] + NADPH + H+ (R04970, EC 1.3.1.10). Catalysed by enoyl-[acyl-carrier protein] reductase I: Psta_2455, Psta_4248.

Reaction sequence 2 (genes listed for only part of it):
(1) Acetyl-CoA <=> Malonyl-CoA. ATP + Acetyl-CoA + HCO3- <=> ADP + Orthophosphate + Malonyl-CoA (R00742, EC 6.4.1.2). Catalysed by acetyl-CoA carboxylase, biotin carboxylase subunit: Psta_4483; acetyl-CoA carboxylase carboxyl transferase subunit alpha: Psta_4222; acetyl-CoA carboxylase carboxyl transferase subunit beta: Psta_1417; acetyl-CoA carboxylase biotin carboxyl carrier protein: Psta_4482.
(2) Malonyl-CoA => Malonyl-[acyl-carrier protein]. Malonyl-CoA + Acyl-carrier protein <=> CoA + Malonyl-[acyl-carrier protein] (R01626, EC 2.3.1.39). Catalysed by [acyl-carrier-protein] S-malonyltransferase: Psta_1725.
(3) From the substrate of step 1: Acetyl-CoA => Acetyl-[acyl-carrier protein]. Reaction R01624. No gene is listed for this step.
(4) Acetyl-[acyl-carrier protein] + Malonyl-[acyl-carrier protein] => Acetoacetyl-[acp]. Reaction R04355 (Psta_0246, Psta_1590, Psta_1637, Psta_2841, Psta_4243), as in step 1 of reaction sequence 1.
  Alternative to steps 3-4: Acetyl-CoA + Malonyl-[acyl-carrier protein] => Acetoacetyl-[acp]. Acetyl-CoA + Malonyl-[acyl-carrier protein] <=> Acetoacetyl-[acp] + CoA + CO2 (R10707, EC 2.3.1.180). Catalysed by 3-oxoacyl-[acyl-carrier-protein] synthase III: Psta_3869, Psta_4754.

Further reactions:
  Hexadecanoic acid => Palmitoyl-CoA. ATP + Hexadecanoic acid + CoA <=> AMP + Palmitoyl-CoA + Diphosphate (R01280, EC 6.2.1.3). Catalysed by long-chain-fatty-acid---CoA ligase: Psta_2579.
  Acyl-[acyl-carrier protein] + Malonyl-[acyl-carrier protein] => 3-Oxoacyl-[acyl-carrier protein]. Acyl-[acyl-carrier protein] + Malonyl-[acyl-carrier protein] <=> 3-Oxoacyl-[acyl-carrier protein] + CO2 + Acyl-carrier protein (R02768, EC 2.3.1.179). Catalysed by 3-oxoacyl-[acyl-carrier-protein] synthase II: Psta_0246, Psta_1590, Psta_1637, Psta_2841, Psta_4243.
  3-Oxoacyl-[acyl-carrier protein] <=> (3R)-3-Hydroxyacyl-[acyl-carrier protein]. (3R)-3-Hydroxyacyl-[acyl-carrier protein] + NADP+ <=> 3-Oxoacyl-[acyl-carrier protein] + NADPH + H+ (R02767, EC 1.1.1.100). Catalysed by 3-oxoacyl-[acyl-carrier protein] reductase: Psta_0024, Psta_1726, Psta_2317, Psta_2635, Psta_3913, Psta_4362.
  (3R)-3-Hydroxyacyl-[acyl-carrier protein] <=> trans-2,3-Dehydroacyl-[acyl-carrier protein]. (3R)-3-Hydroxyacyl-[acyl-carrier protein] <=> trans-2,3-Dehydroacyl-[acyl-carrier protein] + H2O (R10208, EC 4.2.1.59). Catalysed by 3-hydroxyacyl-[acyl-carrier-protein] dehydratase: Psta_0227, Psta_1587, Psta_1589, Psta_4247.
  trans-2,3-Dehydroacyl-[acyl-carrier protein] <=> Acyl-[acyl-carrier protein]. Acyl-[acyl-carrier protein] + NAD+ <=> trans-2,3-Dehydroacyl-[acyl-carrier protein] + NADH + H+ (R01403, EC 1.3.1.9). Catalysed by enoyl-[acyl-carrier protein] reductase I: Psta_2455, Psta_4248.
  trans-2,3-Dehydroacyl-[acyl-carrier protein] <=> Acyl-[acyl-carrier protein]. Acyl-[acyl-carrier protein] + NADP+ <=> trans-2,3-Dehydroacyl-[acyl-carrier protein] + NADPH + H+ (R01404, EC 1.3.1.10). Catalysed by enoyl-[acyl-carrier protein] reductase I: Psta_2455, Psta_4248.
  Hexadecanoyl-[acp] + Malonyl-[acyl-carrier protein] => 3-Oxostearoyl-[acp]. Hexadecanoyl-[acp] + Malonyl-[acyl-carrier protein] <=> 3-Oxostearoyl-[acp] + Acyl-carrier protein + CO2 (R07762, EC 2.3.1.179). Catalysed by 3-oxoacyl-[acyl-carrier-protein] synthase II: Psta_0246, Psta_1590, Psta_1637, Psta_2841, Psta_4243.
  3-Oxostearoyl-[acp] <=> (3R)-3-Hydroxyoctadecanoyl-[acyl-carrier protein]. 3-Oxostearoyl-[acp] + NADPH + H+ <=> (3R)-3-Hydroxyoctadecanoyl-[acyl-carrier protein] + NADP+ (R07763, EC 1.1.1.100). Catalysed by 3-oxoacyl-[acyl-carrier protein] reductase: Psta_0024, Psta_1726, Psta_2317, Psta_2635, Psta_3913, Psta_4362.
  (3R)-3-Hydroxyoctadecanoyl-[acyl-carrier protein] <=> (2E)-Octadecenoyl-[acp]. (3R)-3-Hydroxyoctadecanoyl-[acyl-carrier protein] <=> (2E)-Octadecenoyl-[acp] + H2O (R07764, EC 2.3.1.-, 4.2.1.-). Catalysed by 3-hydroxyacyl-[acyl-carrier-protein] dehydratase: Psta_0227, Psta_1587, Psta_1589, Psta_4247.
  (2E)-Octadecenoyl-[acp] <=> Octadecanoyl-[acyl-carrier protein]. (2E)-Octadecenoyl-[acp] + NADH + H+ <=> Octadecanoyl-[acyl-carrier protein] + NAD+ (R07765, EC 1.3.1.9). Catalysed by enoyl-[acyl-carrier protein] reductase I: Psta_2455, Psta_4248.
  Long-chain fatty acid => Long-chain acyl-CoA. ATP + Long-chain fatty acid + CoA <=> AMP + Diphosphate + Long-chain acyl-CoA (R00390, EC 6.2.1.3). Catalysed by long-chain-fatty-acid---CoA ligase: Psta_2579.

Other genes on the map:
  Psta_0245: acyl carrier protein [K02078]
  Psta_0372: phosphopantetheine-binding protein [K02078]
  Psta_1588: phosphopantetheine-binding protein [K02078]
  Psta_4244: acyl carrier protein [K02078]

Compounds on the reference map, across all species:
Acetyl-CoA; Malonyl-CoA; Palmitoyl-CoA; Acyl-[acyl-carrier protein]; Acyl-carrier protein; Hexadecanoic acid; Malonate; Long-chain fatty acid; 3-Oxoacyl-[acyl-carrier protein]; trans-2,3-Dehydroacyl-[acyl-carrier protein]; (9Z)-Octadecenoic acid; Oleoyl-[acyl-carrier protein]; Malonyl-[acyl-carrier protein]; (3R)-3-Hydroxyacyl-[acyl-carrier protein]; Octadecanoic acid; Decanoic acid; Dodecanoic acid; Long-chain acyl-CoA; Acetyl-[acyl-carrier protein]; Octadecanoyl-[acyl-carrier protein]; cis-Dec-3-enoyl-[acp]; But-2-enoyl-[acyl-carrier protein]; (3R)-3-Hydroxybutanoyl-[acyl-carrier protein]; (3R)-3-Hydroxydecanoyl-[acyl-carrier protein]; (3R)-3-Hydroxyoctanoyl-[acyl-carrier protein]; (3R)-3-Hydroxypalmitoyl-[acyl-carrier protein]; (3R)-3-Hydroxytetradecanoyl-[acyl-carrier protein]; Dodecanoyl-[acyl-carrier protein]; Acetoacetyl-[acp]; Butyryl-[acp]; 3-Oxohexanoyl-[acp]; (3R)-3-Hydroxyhexanoyl-[acyl-carrier protein]; trans-Hex-2-enoyl-[acp]; Hexanoyl-[acp]; 3-Oxooctanoyl-[acp]; trans-Oct-2-enoyl-[acp]; Octanoyl-[acp]; 3-Oxodecanoyl-[acp]; trans-Dec-2-enoyl-[acp]; Decanoyl-[acp]; 3-Oxododecanoyl-[acp]; (3R)-3-Hydroxydodecanoyl-[acyl-carrier protein]; trans-Dodec-2-enoyl-[acp]; 3-Oxotetradecanoyl-[acp]; trans-Tetradec-2-enoyl-[acp]; Tetradecanoyl-[acp]; 3-Oxohexadecanoyl-[acp]; trans-Hexadec-2-enoyl-[acp]; Hexadecanoyl-[acp]; Octanoic acid; Tetradecanoic acid; (9Z)-Hexadecenoic acid; 3-Oxostearoyl-[acp]; (3R)-3-Hydroxyoctadecanoyl-[acyl-carrier protein]; (2E)-Octadecenoyl-[acp]; Hexadecenoyl-[acyl-carrier protein]; Long-chain acyl-[acyl-carrier protein]; n-7 Unsaturated acyl-[acyl-carrier protein]

Name of this pathway: Fatty acid biosynthesis - Pirellula staleyi
KEGG pathway psl00061
Class: Metabolism > Lipid metabolism

Modules complete in this genome:
  beta-Oxidation, acyl-CoA synthesis (M00086)
  Fatty acid biosynthesis, initiation (M00082)
  Fatty acid biosynthesis, elongation (M00083)

Related pathways:
  Citrate cycle (TCA cycle); Fatty acid degradation; Mycolic acid biosynthesis; beta-Alanine metabolism; Glycerolipid metabolism; Glycerophospholipid metabolism; Pyruvate metabolism; Lipoic acid metabolism
